A KEGG organism pathway
Organism: Acinetobacter junii (Prokaryotes > Bacteria > other Gammaproteobacteria > Acinetobacter)
Derived from the reference map by orthology, which does not show that the pathway is active here.

## Reaction sequence 1
1. L-Aspartate => 4-Phospho-L-aspartate. ATP + L-Aspartate <=> ADP + 4-Phospho-L-aspartate (R00480, EC 2.7.2.4). Catalysed by aspartate kinase: BVL33_12210.
2. 4-Phospho-L-aspartate => L-Aspartate 4-semialdehyde. L-Aspartate 4-semialdehyde + Orthophosphate + NADP+ <=> 4-Phospho-L-aspartate + NADPH + H+ (R02291, EC 1.2.1.11). Catalysed by aspartate-semialdehyde dehydrogenase: BVL33_15240.
3. L-Aspartate 4-semialdehyde <=> L-Homoserine. L-Homoserine + NAD+ <=> L-Aspartate 4-semialdehyde + NADH + H+ (R01773, EC 1.1.1.3). Catalysed by homoserine dehydrogenase: BVL33_16190. Alternatively: L-Homoserine + NADP+ <=> L-Aspartate 4-semialdehyde + NADPH + H+ (R01775, EC 1.1.1.3). Catalysed by homoserine dehydrogenase: BVL33_16190.
4. L-Homoserine => O-Phospho-L-homoserine. ATP + L-Homoserine <=> ADP + O-Phospho-L-homoserine (R01771, EC 2.7.1.39). Catalysed by phosphoserine / homoserine phosphotransferase: BVL33_14000; homoserine kinase type II: BVL33_02500.
5. O-Phospho-L-homoserine => L-Threonine. O-Phospho-L-homoserine + H2O <=> L-Threonine + Orthophosphate (R01466, EC 4.2.3.1). Catalysed by threonine synthase: BVL33_16195.

## Reaction sequence 2
1. 3-Phospho-D-glycerate <=> 3-Phosphonooxypyruvate. 3-Phospho-D-glycerate + NAD+ <=> 3-Phosphonooxypyruvate + NADH + H+ (R01513, EC 1.1.1.95). Catalysed by D-3-phosphoglycerate dehydrogenase / 2-oxoglutarate reductase: BVL33_03035.
2. 3-Phosphonooxypyruvate <=> O-Phospho-L-serine. O-Phospho-L-serine + 2-Oxoglutarate <=> 3-Phosphonooxypyruvate + L-Glutamate (R04173, EC 2.6.1.52). Catalysed by phosphoserine aminotransferase: BVL33_06760.
3. O-Phospho-L-serine => L-Serine. O-Phospho-L-serine + H2O <=> L-Serine + Orthophosphate (R00582, EC 3.1.3.3). Catalysed by phosphoserine phosphatase: BVL33_01795; phosphoserine / homoserine phosphotransferase: BVL33_14000.

## Reaction sequence 3
1. Choline => Betaine aldehyde. Choline + Acceptor <=> Betaine aldehyde + Reduced acceptor (R01025, EC 1.1.99.1). Catalysed by choline dehydrogenase: BVL33_05135.
2. Betaine aldehyde => Betaine. Betaine aldehyde + NAD+ + H2O <=> Betaine + NADH + 2 H+ (R02565, EC 1.2.1.8). Catalysed by betaine-aldehyde dehydrogenase: BVL33_05140. Alternatively: Betaine aldehyde + NADP+ + H2O <=> Betaine + NADPH + 2 H+ (R02566, EC 1.2.1.8). Catalysed by betaine-aldehyde dehydrogenase: BVL33_05140.

## Further reactions
  L-Aspartate 4-semialdehyde => L-2,4-Diaminobutanoate. L-Glutamate + L-Aspartate 4-semialdehyde <=> 2-Oxoglutarate + L-2,4-Diaminobutanoate (R06977, EC 2.6.1.76). Catalysed by diaminobutyrate-2-oxoglutarate transaminase: BVL33_12900.
  Glycine <=> L-Serine. 5,10-Methylenetetrahydrofolate + Glycine + H2O <=> Tetrahydrofolate + L-Serine (R00945, EC 2.1.2.1). Catalysed by glycine hydroxymethyltransferase: glyA (BVL33_11025).
  L-Serine => Pyruvate. L-Serine <=> Pyruvate + Ammonia (R00220, EC 4.3.1.17, 4.3.1.19). Catalysed by L-serine dehydratase: BVL33_11890; threonine dehydratase: BVL33_10230.
  Dihydrolipoylprotein => Lipoylprotein. Dihydrolipoylprotein + NAD+ <=> Lipoylprotein + NADH + H+ (R03815, EC 1.8.1.4). Catalysed by dihydrolipoyl dehydrogenase: BVL33_13570.
  L-2,4-Diaminobutanoate => 1,3-Diaminopropane. L-2,4-Diaminobutanoate <=> 1,3-Diaminopropane + CO2 (R07650, EC 4.1.1.86). Catalysed by L-2,4-diaminobutyrate decarboxylase: BVL33_12895.
  L-Threonine => 2-Oxobutanoate. L-Threonine <=> 2-Oxobutanoate + Ammonia (R00996, EC 4.3.1.19). Catalysed by threonine dehydratase: BVL33_10230.
  D-Serine <=> Pyruvate. D-Serine <=> Pyruvate + Ammonia (R00221, EC 4.3.1.18). Catalysed by D-serine dehydratase: BVL33_09155.
  L-Serine => Phosphatidylserine. CDP-diacylglycerol + L-Serine <=> CMP + Phosphatidylserine (R01800, EC 2.7.8.8). Catalysed by CDP-diacylglycerol---serine O-phosphatidyltransferase: BVL33_15000.
  L-Serine => L-Tryptophan. L-Serine + Indoleglycerol phosphate <=> L-Tryptophan + D-Glyceraldehyde 3-phosphate + H2O (R02722, EC 4.2.1.20). Catalysed by tryptophan synthase alpha chain: BVL33_14505; tryptophan synthase beta chain: BVL33_14540, BVL33_09575.
  D-Glycerate <=> Hydroxypyruvate. D-Glycerate + NAD+ <=> Hydroxypyruvate + NADH + H+ (R01388, EC 1.1.1.81). Catalysed by glyoxylate/hydroxypyruvate/2-ketogluconate reductase: BVL33_07475.
  D-Glycerate <=> Hydroxypyruvate. D-Glycerate + NADP+ <=> Hydroxypyruvate + NADPH + H+ (R01392, EC 1.1.1.79, 1.1.1.81). Catalysed by glyoxylate/hydroxypyruvate/2-ketogluconate reductase: BVL33_07475.
  2-Phospho-D-glycerate <=> 3-Phospho-D-glycerate (R01518, EC 5.4.2.12). Catalysed by 2,3-bisphosphoglycerate-independent phosphoglycerate mutase: BVL33_16235.

## Other genes on the map
  BVL33_08920: glycine cleavage system protein H [K02437]

## Compounds on the reference map, across all species
CO2; Ammonia; Pyruvate; Glycine; Glyoxylate; L-Aspartate; L-Serine; L-Tryptophan; L-Cysteine; Tetrahydrofolate; 2-Oxobutanoate; Choline; 5,10-Methylenetetrahydrofolate; Hydroxypyruvate; L-Threonine; 3-Phospho-D-glycerate; Sarcosine; D-Glycerate; L-Homoserine; Creatine; 5-Aminolevulinate; L-Aspartate 4-semialdehyde; Methylglyoxal; Betaine aldehyde; Guanidinoacetate; 2-Phospho-D-glycerate; Betaine; D-Serine; 1,3-Diaminopropane; O-Phospho-L-serine; N,N-Dimethylglycine; O-Phospho-L-homoserine; [Protein]-S8-aminomethyldihydrolipoyllysine; Aminoacetone; Lipoylprotein; L-Cystathionine; Phosphatidylserine; Dihydrolipoylprotein; 4-Phospho-L-aspartate; (R)-1-Aminopropan-2-ol; 3-Phosphonooxypyruvate; L-2,4-Diaminobutanoate; L-2-Amino-3-oxobutanoic acid; L-Allothreonine; Ectoine; N(gamma)-Acetyldiaminobutyrate; 5-Hydroxyectoine; N(alpha)-Acetyl-L-2,4-diaminobutyrate

This pathway is Glycine, serine and threonine metabolism - Acinetobacter junii.
KEGG pathway ajn00260
Class: Metabolism > Amino acid metabolism

Serine is derived from 3-phospho-D-glycerate, an intermediate of glycolysis, and glycine is derived from serine. Threonine is an essential amino acid, which animals cannot synthesize. In bacteria and plants, threonine is derived from aspartate.

## Modules complete in this genome
  Serine biosynthesis, glycerate-3P => serine (M00020)
  Threonine biosynthesis, aspartate => homoserine => threonine (M00018)
  Betaine biosynthesis, choline => betaine (M00555)

## Related pathways
  Glycolysis / Gluconeogenesis; Citrate cycle (TCA cycle); Purine metabolism; Alanine, aspartate and glutamate metabolism; Cysteine and methionine metabolism; Valine, leucine and isoleucine biosynthesis; Lysine biosynthesis; Arginine and proline metabolism; Cyanoamino acid metabolism; D-Amino acid metabolism; Glycerophospholipid metabolism; Pyruvate metabolism; Glyoxylate and dicarboxylate metabolism; Propanoate metabolism; Methane metabolism; Porphyrin metabolism; Sulfur metabolism
